Organism: Fructobacillus durionis. Proteins placed by automatic annotation (unreviewed entries).

Sub-pathway: UDP from UMP (UMPK route)
Step 1 of 1: UMP kinase (EC 2.7.4.22). Genes: pyrH (SAMN05660453_0397, A0A1I1EAX6)
  UMP + ATP = UDP + ADP [RHEA:24400]

Sub-pathway: CTP from UDP
Step 2 of 2: CTP synthase (glutamine hydrolyzing) (EC 6.3.4.2). Genes: pyrG (SAMN05660453_0148, A0A1I1E1H5)
  UTP + L-glutamine + ATP + H2O = CTP + L-glutamate + ADP + phosphate + 2 H(+) [RHEA:26426]
  UTP + NH4(+) + ATP = CTP + ADP + phosphate + 2 H(+) [RHEA:16597]
  L-glutamine + H2O = L-glutamate + NH4(+) [RHEA:15889]

Pathway: CTP biosynthesis via de novo pathway (pyrimidine metabolism) in Fructobacillus durionis.
